Organism: Fluviibacter phosphoraccumulans. Proteins placed by automatic annotation (unreviewed entries).

Member: glycine hydroxymethyltransferase (EC 2.1.2.1). Genes: glyA1 (ICHIAU1_09080, A0A679HRD2)
  (6R)-5,10-methylene-5,6,7,8-tetrahydrofolate + glycine + H2O = (6S)-5,6,7,8-tetrahydrofolate + L-serine [RHEA:15481]
Member: methylenetetrahydrofolate reductase (NADH) (EC 1.5.1.54); methylenetetrahydrofolate reductase [NAD(P)H] (EC 1.5.1.20). Genes: metF (ICHIAU1_06590, A0A679IC83)
  (6S)-5-methyl-5,6,7,8-tetrahydrofolate + NAD(+) = (6R)-5,10-methylene-5,6,7,8-tetrahydrofolate + NADH + H(+) [RHEA:19821]
Member: methenyltetrahydrofolate cyclohydrolase (EC 3.5.4.9); methylenetetrahydrofolate dehydrogenase (NADP(+)) (EC 1.5.1.5). Genes: folD (ICHIAU1_00490, A0A679I600)
  (6R)-5,10-methenyltetrahydrofolate + H2O = (6R)-10-formyltetrahydrofolate + H(+) [RHEA:23700]
  (6R)-5,10-methylene-5,6,7,8-tetrahydrofolate + NADP(+) = (6R)-5,10-methenyltetrahydrofolate + NADPH [RHEA:22812]

Pathway: tetrahydrofolate interconversion (one-carbon metabolism) in Fluviibacter phosphoraccumulans.
